UMP biosynthesis via de novo pathway in Pseudomonas laurylsulfativorans

Class: Pyrimidine metabolism. Proteins placed by automatic annotation (unreviewed entries).

Sub-pathway: (S)-dihydroorotate from bicarbonate
Step 1 of 3: carbamoyl-phosphate synthase (glutamine-hydrolyzing) (EC 6.3.5.5); glutaminase (EC 3.5.1.2). Genes: carA (B0D71_06530, A0A2S3VRI3)
  hydrogencarbonate + L-glutamine + 2 ATP + H2O = carbamoyl phosphate + L-glutamate + 2 ADP + phosphate + 2 H(+) [RHEA:18633]
  L-glutamine + H2O = L-glutamate + NH4(+) [RHEA:15889]
Step 1 of 3: carbamoyl-phosphate synthase (glutamine-hydrolyzing) (EC 6.3.5.5); carbamoyl-phosphate synthase (ammonia) (EC 6.3.4.16). Genes: carB (B0D71_06535, A0A2S3VRG9)
  hydrogencarbonate + L-glutamine + 2 ATP + H2O = carbamoyl phosphate + L-glutamate + 2 ADP + phosphate + 2 H(+) [RHEA:18633]
  hydrogencarbonate + NH4(+) + 2 ATP = carbamoyl phosphate + 2 ADP + phosphate + 2 H(+) [RHEA:18029]
Step 2 of 3: aspartate carbamoyltransferase (EC 2.1.3.2). Genes: pyrB (B0D71_16405, A0A2S3VLJ1)
  carbamoyl phosphate + L-aspartate = N-carbamoyl-L-aspartate + phosphate + H(+) [RHEA:20013]
Step 3 of 3: dihydroorotase (EC 3.5.2.3). Genes: pyrC (B0D71_19920, A0A2S3VLG5)
  (S)-dihydroorotate + H2O = N-carbamoyl-L-aspartate + H(+) [RHEA:24296]

Sub-pathway: orotate from (S)-dihydroorotate (quinone route)
Step 1 of 1: dihydroorotate dehydrogenase (quinone) (EC 1.3.5.2). Genes: pyrD (B0D71_11770, A0A2S3VQ86)
  (S)-dihydroorotate + a quinone = orotate + a quinol [RHEA:30187]

Sub-pathway: UMP from orotate
Step 1 of 2: orotate phosphoribosyltransferase (EC 2.4.2.10). Genes: pyrE (B0D71_17515, A0A2S3VM62)
  orotidine 5'-phosphate + diphosphate = orotate + 5-phospho-alpha-D-ribose 1-diphosphate [RHEA:10380]
Step 2 of 2: orotidine-5'-phosphate decarboxylase (EC 4.1.1.23). Genes: pyrF (B0D71_27990, A0A2S3VG38)
  orotidine 5'-phosphate + H(+) = UMP + CO2 [RHEA:11596]
